Organism: Spirodela polyrhiza
Source: MapMan bin assignment (MapMan store resource 545)

Complex (PIC) module (34):
spipo0g0047700, spipo0g0055200, spipo13g0032500, spipo14g0052300, spipo16g0013900, spipo16g0035300, spipo18g0007600, spipo18g0029500, spipo19g0033700, spipo1g0012600, spipo1g0095000, spipo1g0104300, spipo1g0122200, spipo20g0008100, spipo20g0017600, spipo22g0044700, spipo23g0004400, spipo24g0014800, spipo25g0017200, spipo29g0001100, spipo29g0023900, spipo2g0022800, spipo3g0056300, spipo4g0037800, spipo4g0042500,
spipo4g0050300, spipo5g0040100, spipo6g0033700, spipo7g0053300, spipo7g0065400, spipo8g0021200, spipo8g0032800, spipo8g0042800, spipo8g0059200

MRNA loading (16):
spipo10g0048300, spipo11g0042800, spipo12g0000900, spipo13g0033100, spipo13g0039400, spipo14g0010300, spipo16g0047100, spipo1g0115900, spipo24g0015600, spipo24g0022500, spipo25g0010000, spipo5g0011000, spipo5g0030700, spipo5g0053100, spipo5g0053700, spipo5g0068500

EIF2A-eIF5B initiator tRNA carrier complex (2):
spipo1g0000200, spipo21g0022000

MapMan bin: Protein biosynthesis > translation initiation
Identifier: 17.3
Parent bin: Protein biosynthesis
Child terms with annotated genes: Protein biosynthesis > translation initiation > Pre-Initiation Complex (PIC) module (34); Protein biosynthesis > translation initiation > mRNA loading (16); Protein biosynthesis > translation initiation > eIF2A-eIF5B initiator tRNA carrier complex (2)
